Biosynthesis of various plant secondary metabolites - Polynucleobacter sp. SHI2
KEGG pathway poly00999
Organism: Polynucleobacter sp. SHI2 (Prokaryotes > Bacteria > Betaproteobacteria > Polynucleobacter)
Derived from the reference map by orthology, which does not show that the pathway is active here.
Class: Metabolism > Biosynthesis of other secondary metabolites

[Reactions]
* L-Methionine => S-Adenosyl-L-methionine. Orthophosphate + Diphosphate + S-Adenosyl-L-methionine <=> ATP + L-Methionine + H2O (R00177, EC 2.5.1.6). Catalysed by S-adenosylmethionine synthetase: metK (PSHI2_22970).
* 3-Dehydroshikimate => 3,5-Dehydroshikimate. 3-Dehydroshikimate + NADP+ <=> 3,5-Dehydroshikimate + NADPH + H+ (R12885, EC 1.1.1.25). Catalysed by shikimate dehydrogenase: aroE (PSHI2_02320).
